AGORA2 Lactobacillus salivarius ERR2221215: Nucleotide interconversion
Organism: Lactobacillus salivarius ERR2221215
48 reactions and 24 genes.
Reactions are grouped by the subsystem they have in other AGORA2 strains.

- Adenine + Water + proton -> Hypoxanthine + Ammonium in the cytoplasm. adenine deaminase (EC 3.5.4.2), encoded by ERR2221215.contigs.RAST.CDS.750.
- AMP + ATP <-> 2 ADP in the cytoplasm. Adenylate Kinase (EC 2.7.4.3), encoded by ERR2221215.contigs.RAST.CDS.1193.
- ADPribose + Water -> AMP + 2 proton + alpha-D-Ribose 5-phosphate in the cytoplasm. ADPribose Diphosphatase (EC 3.6.1.13), encoded by ERR2221215.contigs.RAST.CDS.1594 or ERR2221215.contigs.RAST.CDS.1654.
- Water + adenosine 3,5-bismonophosphate(4-) -> AMP + hydrogenphosphate in the cytoplasm. 3, 5-Bisphosphate Nucleotidase (EC 3.1.3.7, 3.1.3.97), no gene assigned.
- ATP + Cytidine -> ADP + CMP + proton in the cytoplasm. ATPcytidine 5-Phosphotransferase (EC 2.7.1.213, 2.7.1.48), encoded by ERR2221215.contigs.RAST.CDS.1547.
- Cytidine + GTP -> CMP + GDP + proton in the cytoplasm. cytidine kinase (GTP) (EC 2.7.1.213, 2.7.1.48), encoded by ERR2221215.contigs.RAST.CDS.1547.
- ATP + CMP <-> ADP + CDP in the cytoplasm. Cytidylate Kinase (CMP) (EC 2.7.4.14, 2.7.4.25), encoded by ERR2221215.contigs.RAST.CDS.1637.
- ATP + CDP <-> ADP + CTP in the cytoplasm. Nucleoside-Diphosphate Kinase (ATP:CDP) (EC 2.7.4.6), encoded by ERR2221215.contigs.RAST.CDS.134.
- CTP + Reduced thioredoxin -> dCTP + Water + Oxidized thioredoxin in the cytoplasm. ribonucleoside-triphosphate reductase (CTP) (EC 1.17.4.2), encoded by ERR2221215.contigs.RAST.CDS.176.
- ATP + dCDP <-> ADP + dCTP in the cytoplasm. Nucleoside-Diphosphate Kinase (ATP:dCDP) (EC 2.7.4.6), encoded by ERR2221215.contigs.RAST.CDS.134.
- CDP + Reduced thioredoxin -> dCDP + Water + Oxidized thioredoxin in the cytoplasm. Ribonucleoside-Diphosphate Reductase (CDP) (EC 1.17.4.1), encoded by ERR2221215.contigs.RAST.CDS.1692 and ERR2221215.contigs.RAST.CDS.1693 and ERR2221215.contigs.RAST.CDS.1691.
- ATP + dCMP <-> ADP + dCDP in the cytoplasm. Cytidylate Kinase (dCMP) (EC 2.7.4.13, 2.7.4.14, 2.7.4.25), encoded by ERR2221215.contigs.RAST.CDS.1637.
- ATP + 2-deoxyadenosine -> ADP + dAMP(2-) + proton in the cytoplasm. Deoxyadenosine Kinase (EC 2.7.1.145, 2.7.1.74, 2.7.1.76), encoded by (ERR2221215.contigs.RAST.CDS.982 or ERR2221215.contigs.RAST.CDS.1341) and (ERR2221215.contigs.RAST.CDS.1341 or ERR2221215.contigs.RAST.CDS.982).
- ATP + dAMP(2-) <-> ADP + dADP in the cytoplasm. ATP:AMP Phosphotransferase Ec:2.7.4.11, encoded by ERR2221215.contigs.RAST.CDS.1193.
- dATP + GMP <-> dADP + GDP in the cytoplasm. guanylate kinase (GMPdATP) (EC 2.7.4.8), encoded by ERR2221215.contigs.RAST.CDS.891.
- ATP + dADP <-> ADP + dATP in the cytoplasm. Nucleoside-Diphosphate Kinase (ATP:dADP) (EC 2.7.4.6), encoded by ERR2221215.contigs.RAST.CDS.134.
- ATP + Deoxyuridine -> ADP + dUMP + proton in the cytoplasm. Deoxyuridine Kinase (ATP:Deoxyuridine) (EC 2.7.1.145, 2.7.1.21), encoded by ERR2221215.contigs.RAST.CDS.912.
- dUMP + 5,10-Methylenetetrahydrofolate -> 7,8-Dihydrofolate + dTMP in the cytoplasm. Thymidylate Synthase (EC 2.1.1.45), encoded by ERR2221215.contigs.RAST.CDS.1511.
- ATP + dTMP -> ADP + dTDP in the cytoplasm. DTMP Kinase (EC 2.7.4.12, 2.7.4.13, 2.7.4.9), encoded by ERR2221215.contigs.RAST.CDS.1701.
- ATP + dTDP <-> ADP + dTTP in the cytoplasm. Nucleoside-Diphosphate Kinase (ATP:dTDP) (EC 2.7.4.6), encoded by ERR2221215.contigs.RAST.CDS.134.
- Guanosine + Water -> Guanine + D-ribose in the cytoplasm. Guanosine ribohydrolase (EC 3.2.2.1), encoded by ERR2221215.contigs.RAST.CDS.1550.
- Water + Inosine -> Hypoxanthine + D-ribose in the cytoplasm. Inosine hydrolase (EC 3.2.2.8), encoded by ERR2221215.contigs.RAST.CDS.1550.
- ATP + GDP <-> ADP + GTP in the cytoplasm. Nucleoside-Diphosphate Kinase (ATP:GDP) (EC 2.7.4.6), encoded by ERR2221215.contigs.RAST.CDS.134.
- ATP + UDP <-> ADP + UTP in the cytoplasm. Nucleoside-Diphosphate Kinase (ATP:UDP) (EC 2.7.4.6), encoded by ERR2221215.contigs.RAST.CDS.134.
- ATP + Ammonium + UTP -> ADP + CTP + 2 proton + hydrogenphosphate in the cytoplasm. CTP Synthase (NH3) (EC 6.3.4.2), encoded by ERR2221215.contigs.RAST.CDS.309.
- Cytidine + UTP -> CMP + proton + UDP in the cytoplasm. UTPcytidine 5-phosphotransferase (EC 2.7.1.48), encoded by ERR2221215.contigs.RAST.CDS.1547.
- Reduced thioredoxin + UTP -> dUTP + Water + Oxidized thioredoxin in the cytoplasm. ribonucleoside-triphosphate reductase (UTP) (EC 1.17.4.2), encoded by ERR2221215.contigs.RAST.CDS.176.
- ATP + dUDP <-> ADP + dUTP in the cytoplasm. Nucleoside-Diphosphate Kinase (ATP:dUDP) (EC 2.7.4.6), encoded by ERR2221215.contigs.RAST.CDS.134.
- ADP + Reduced thioredoxin -> dADP + Water + Oxidized thioredoxin in the cytoplasm. Ribonucleoside-Diphosphate Reductase (ADP) (EC 1.17.4.1), encoded by ERR2221215.contigs.RAST.CDS.1693 and ERR2221215.contigs.RAST.CDS.1691 and ERR2221215.contigs.RAST.CDS.1692.
- GDP + Reduced thioredoxin -> dGDP + Water + Oxidized thioredoxin in the cytoplasm. Ribonucleoside-Diphosphate Reductase (GDP) (EC 1.17.4.1), encoded by ERR2221215.contigs.RAST.CDS.1692 and ERR2221215.contigs.RAST.CDS.1693 and ERR2221215.contigs.RAST.CDS.1691.
- ATP + dGMP <-> ADP + dGDP in the cytoplasm. Deoxyguanylate Kinase (dGMP:ATP) (EC 2.7.4.12, 2.7.4.13, 2.7.4.8), encoded by ERR2221215.contigs.RAST.CDS.891.
- ATP + dGDP <-> ADP + dGTP in the cytoplasm. Nucleoside-Diphosphate Kinase (ATP:dGDP) (EC 2.7.4.6), encoded by ERR2221215.contigs.RAST.CDS.134.
- dGTP + Water -> Deoxyguanosine + triphosphate(5-) in the cytoplasm. Nucleoside triphosphate tripolyhydrolase (EC 3.1.5.1), encoded by ERR2221215.contigs.RAST.CDS.305.
- ATP + Deoxyguanosine -> ADP + dGMP + proton in the cytoplasm. ATP:Deoxyguanosine 5-Phosphotransferase (EC 2.7.1.113), encoded by (ERR2221215.contigs.RAST.CDS.982 or ERR2221215.contigs.RAST.CDS.1341) and (ERR2221215.contigs.RAST.CDS.982 or ERR2221215.contigs.RAST.CDS.1341).
- AMP + triphosphate(5-) <-> ADP + Diphosphate in the cytoplasm. adenylate kinase (Inorganic triphosphate) (EC 2.7.4.3), encoded by ERR2221215.contigs.RAST.CDS.1193.
- Reduced thioredoxin + UDP -> dUDP + Water + Oxidized thioredoxin in the cytoplasm. Ribonucleoside-Diphosphate Reductase (UDP) (EC 1.17.4.1), encoded by ERR2221215.contigs.RAST.CDS.1692 and ERR2221215.contigs.RAST.CDS.1693 and ERR2221215.contigs.RAST.CDS.1691.
- ATP + Reduced thioredoxin -> dATP + Water + Oxidized thioredoxin in the cytoplasm. ribonucleoside-triphosphate reductase (ATP) (EC 1.17.4.2), encoded by ERR2221215.contigs.RAST.CDS.176.
- GTP + Reduced thioredoxin -> dGTP + Water + Oxidized thioredoxin in the cytoplasm. ribonucleoside-triphosphate reductase (GTP) (EC 1.17.4.2), encoded by ERR2221215.contigs.RAST.CDS.176.
- ATP + Thymidine -> ADP + dTMP + proton in the cytoplasm. Thymidine Kinase (ATP:Thymidine) (EC 2.7.1.145, 2.7.1.21), encoded by ERR2221215.contigs.RAST.CDS.912.
- ATP + UMP <-> ADP + UDP in the cytoplasm. UMP Kinase (EC 2.7.4.14, 2.7.4.22, 2.7.4.4), no gene assigned.
- Water + xanthosine -> D-ribose + Xanthine in the cytoplasm. Xanthosine hydrolase (EC 3.2.2.8), encoded by ERR2221215.contigs.RAST.CDS.1550.
- L-aspartate + GTP + IMP -> N6-(1,2-Dicarboxyethyl)-AMP + GDP + 2 proton + hydrogenphosphate in the cytoplasm. Adenylosuccinate Synthase (EC 6.3.4.4), encoded by ERR2221215.contigs.RAST.CDS.1415.
- Cytidine + ITP(3-) -> CMP + proton + IDP(3-) in the cytoplasm. ITPcytidine 5-phosphotransferase (EC 2.7.4.14), encoded by ERR2221215.contigs.RAST.CDS.1637.
- ATP + IDP(3-) <-> ADP + ITP(3-) in the cytoplasm. Nucleoside-Diphosphate Kinase (ATP:IDP) (EC 2.7.4.6), encoded by ERR2221215.contigs.RAST.CDS.134.
- ATP + GMP <-> ADP + GDP in the cytoplasm. Guanylate Kinase (GMP:ATP) (EC 2.7.4.8), encoded by ERR2221215.contigs.RAST.CDS.891.
- GMP + 2 proton + Nicotinamide adenine dinucleotide phosphate - reduced -> IMP + Nicotinamide adenine dinucleotide phosphate + Ammonium in the cytoplasm. GMP Reductase (EC 1.7.1.7), encoded by ERR2221215.contigs.RAST.CDS.1768.
- Water + IMP + Nicotinamide adenine dinucleotide -> proton + Nicotinamide adenine dinucleotide - reduced + Xanthosine 5-phosphate in the cytoplasm. IMP Dehydrogenase (EC 1.1.1.205), encoded by ERR2221215.contigs.RAST.CDS.1155.
- ATP + L-glutamine + Water + Xanthosine 5-phosphate -> AMP + L-glutamate + GMP + 2 proton + Diphosphate in the cytoplasm. GMP Synthase (EC 6.3.5.2), encoded by ERR2221215.contigs.RAST.CDS.1066.